Menaquinone biosynthesis in Niveibacterium microcysteis HC41

Genome GCF_017161445.1 (Betaproteobacteria); 5 of 12 orthologous groups present.

- MenH, 2-succinyl-6-hydroxy-2,4-cyclohexadiene-1-carboxylate synthase (COG0596; EC 4.2.99.20): JY500_RS00500 (WP_206254696.1, 294 aa), JY500_RS04235 (WP_246479786.1, 299 aa), JY500_RS04980 (WP_206255254.1, 258 aa), JY500_RS10265 (WP_206256278.1, 270 aa), JY500_RS13075 (WP_206253003.1, 234 aa), JY500_RS13100 (WP_206256481.1, 282 aa), JY500_RS20905 (WP_206254470.1, 250 aa)
- MenE/FadK, O-succinylbenzoic acid-CoA ligase (COG0318; EC 6.2.1.26): JY500_RS02655 (WP_206254988.1, 931 aa), JY500_RS05785 (WP_206255450.1, 531 aa), JY500_RS11045 (WP_172200220.1, 549 aa), JY500_RS12320 (WP_206252725.1, 463 aa), JY500_RS13020 (WP_206252991.1, 558 aa), JY500_RS14485 (WP_206253502.1, 559 aa)
- FadM, 1,4-dihydroxy-2-naphthoyl-CoA hydrolase (COG0824; EC 3.1.2.28): JY500_RS14715 (WP_206253584.1, 136 aa), JY500_RS15365 (WP_172197596.1, 138 aa), JY500_RS18240 (WP_206254080.1, 147 aa), JY500_RS18565 (WP_246479690.1, 152 aa)
- MenA, 1,4-dihydroxy-2-naphthoate polyprenyltransferase (COG1575; EC 2.5.1.74): JY500_RS18105 (WP_246479681.1, 303 aa)
- Add, 6-amino-6-deoxyfutalosine deaminase (COG1816; EC 3.5.4.40): JY500_RS20560 (WP_206254417.1, 345 aa)
Not found in this genome: MenF (COG1169), MenD (COG1165), MenC (COG1441), MenB (COG0447), MqnA (COG1427), MtnN (COG0775), MqnD (COG2107)
